Cell division > plastid division > contractile complex
Chenopodium quinoa, MapMan bin assignment (MapMan store resource 546)

Identifier: 13.5.1
Parent bin: Cell division > plastid division
Child terms with annotated genes: Cell division > plastid division > contractile complex > FtsZ prokaryotic-tubulin filaments (4); Cell division > plastid division > contractile complex > assembly regulator (ARC6) (3); Cell division > plastid division > contractile complex > dynamin-like protein (ARC5) (3); Cell division > plastid division > contractile complex > ARC5-recruitment factor (PDV) (4)

Cell division > plastid division > contractile complex > FtsZ prokaryotic-tubulin filaments (4):
aur62006175-ra aur62015903-ra aur62020320-ra aur62028533-ra

Cell division > plastid division > contractile complex > assembly regulator (ARC6) (3):
aur62014423-ra, aur62019159-ra, aur62034574-ra

Cell division > plastid division > contractile complex > dynamin-like protein (ARC5) (3):
- aur62027388-ra
- aur62027389-ra
- aur62031303-ra

Cell division > plastid division > contractile complex > ARC5-recruitment factor (PDV) (4):
- aur62021048-ra
- aur62011378-ra
- aur62031485-ra
- aur62016681-ra
